Pentose phosphate pathway in Methylobacter tundripaludum SV96

Class: Carbohydrate degradation. Proteins placed by automatic annotation (unreviewed entries).

Sub-pathway: D-ribose 5-phosphate from D-ribulose 5-phosphate (non-oxidative stage)
Step 1 of 1: ribose-5-phosphate isomerase (EC 5.3.1.6). Genes: rpiA (Mettu_1881, G3IWA8), rpiA (Mettu_3481, G3IZH6)
  aldehydo-D-ribose 5-phosphate = D-ribulose 5-phosphate [RHEA:14657]

Sub-pathway: D-glyceraldehyde 3-phosphate and beta-D-fructose 6-phosphate from D-ribose 5-phosphate and D-xylulose 5-phosphate (non-oxidative stage)
Step 2 of 3: transaldolase (EC 2.2.1.2). Genes: tal (Mettu_1367, G3ITF3)
  D-sedoheptulose 7-phosphate + D-glyceraldehyde 3-phosphate = D-erythrose 4-phosphate + beta-D-fructose 6-phosphate [RHEA:17053]

Sub-pathway: D-ribulose 5-phosphate from D-glucose 6-phosphate (oxidative stage)
Step 1 of 3: glucose-6-phosphate dehydrogenase (NADP(+)) (EC 1.1.1.49); glucose-6-phosphate dehydrogenase [NAD(P)(+)] (EC 1.1.1.363). Genes: zwf (Mettu_2506, G3IRM5), zwf (Mettu_2029, G3IXC9)
  D-glucose 6-phosphate + NADP(+) = 6-phospho-D-glucono-1,5-lactone + NADPH + H(+) [RHEA:15841]
Step 2 of 3: 6-phosphogluconolactonase (EC 3.1.1.31). Genes: pgl (Mettu_2028, G3IXC8)
  6-phospho-D-glucono-1,5-lactone + H2O = 6-phospho-D-gluconate + H(+) [RHEA:12556]
Step 3 of 3: phosphogluconate dehydrogenase (NADP(+)-dependent, decarboxylating) (EC 1.1.1.44). Genes: Mettu_2030 (G3IXD0)
  6-phospho-D-gluconate + NADP(+) = D-ribulose 5-phosphate + CO2 + NADPH [RHEA:10116]
